AGORA2 Bacteroides uniformis ERR2221253: Pentose phosphate pathway
Organism: Bacteroides uniformis ERR2221253
21 reactions and 27 genes.

1. Deoxyribokinase (DRBK), EC 2.7.1.15
   ATP + 2-deoxy-D-ribose => 2-deoxy-D-ribose 5-phosphate(2-) + ADP + proton  (cytosol)
   Genes: ERR2221253.contigs.RAST.CDS.1216 or ERR2221253.contigs.RAST.CDS.4019 or ERR2221253.contigs.RAST.CDS.1719
   Rhea 30874; KEGG R02750; MetaNetX MNXR97781

2. 2-Deoxy-D-ribose-5-phosphate acetaldehyde-lyase (DRPAr), EC 4.1.2.4
   2-deoxy-D-ribose 5-phosphate(2-) <=> Acetaldehyde + Glyceraldehyde 3-phosphate  (cytosol)
   Genes: ERR2221253.contigs.RAST.CDS.2036
   MetaNetX MNXR50871

3. Transaldolase (TALA), EC 2.2.1.2
   Glyceraldehyde 3-phosphate + Sedoheptulose 7-phosphate <=> D-Erythrose 4-phosphate + D-Fructose 6-phosphate  (cytosol)
   Genes: ERR2221253.contigs.RAST.CDS.2572
   KEGG R01827; MetaNetX MNXR104715

4. Sedoheptulose 1,7-bisphosphate D-glyceraldehyde-3-phosphate-lyase (FBA3), EC 4.1.2.13
   Sedoheptulose 1,7-bisphosphate <=> Dihydroxyacetone phosphate + D-Erythrose 4-phosphate  (cytosol)
   Genes: ERR2221253.contigs.RAST.CDS.1568
   MetaNetX MNXR2186

5. Transketolase (TKT2), EC 2.2.1.1
   D-Erythrose 4-phosphate + D-xylulose 5-phosphate(2-) <=> D-Fructose 6-phosphate + Glyceraldehyde 3-phosphate  (cytosol)
   Genes: ERR2221253.contigs.RAST.CDS.1468 or (ERR2221253.contigs.RAST.CDS.1797 or ERR2221253.contigs.RAST.CDS.3857) or (ERR2221253.contigs.RAST.CDS.3858 or ERR2221253.contigs.RAST.CDS.1796)
   KEGG R01830; MetaNetX MNXR104869

6. Transketolase (TKT1), EC 2.2.1.1
   alpha-D-Ribose 5-phosphate + D-xylulose 5-phosphate(2-) <=> Glyceraldehyde 3-phosphate + Sedoheptulose 7-phosphate  (cytosol)
   Genes: ERR2221253.contigs.RAST.CDS.1468 or (ERR2221253.contigs.RAST.CDS.3857 or ERR2221253.contigs.RAST.CDS.1797) or (ERR2221253.contigs.RAST.CDS.3858 or ERR2221253.contigs.RAST.CDS.1796)
   MetaNetX MNXR104868

7. ATPSedoheptulose 7-phosphate 1-phosphotransferase (PFK_3), EC 2.7.1.11
   ATP + Sedoheptulose 7-phosphate => ADP + proton + Sedoheptulose 1,7-bisphosphate  (cytosol)
   Genes: ERR2221253.contigs.RAST.CDS.2133 or ERR2221253.contigs.RAST.CDS.3440
   MetaNetX MNXR4174

8. 2-dehydro-3-deoxy-phosphogluconate aldolase (EDA), EC 4.1.2.14
   2-Dehydro-3-deoxy-D-gluconate 6-phosphate => Glyceraldehyde 3-phosphate + Pyruvate  (cytosol)

9. D-Glucono-1,5-lactone lactonohydrolase (G15LACH), EC 3.1.1.17
   Gluconolactone + Water <=> D-gluconate + proton  (cytosol)
   Genes: ERR2221253.contigs.RAST.CDS.3651 or ERR2221253.contigs.RAST.CDS.3652
   MetaNetX MNXR5689

10. beta-D-Glucose-6-phosphateNADP+ 1-oxoreductase (G6PBDH), EC 1.1.1.49
   beta-D-glucose 6-phosphate + Nicotinamide adenine dinucleotide phosphate <=> 6-phospho-D-glucono-1,5-lactone + proton + Nicotinamide adenine dinucleotide phosphate - reduced  (cytosol)
   Genes: ERR2221253.contigs.RAST.CDS.3276
   MetaNetX MNXR2456

11. 6-Phosphogluconolactonase (PGL), EC 3.1.1.31
   6-phospho-D-glucono-1,5-lactone + Water => 6-Phospho-D-gluconate + proton  (cytosol)
   Genes: ERR2221253.contigs.RAST.CDS.3275
   Rhea 12559; KEGG R02035; MetaNetX MNXR102539

12. Phosphogluconate Dehydrogenase (GND), EC 1.1.1.351, 1.1.1.44
   6-Phospho-D-gluconate + Nicotinamide adenine dinucleotide phosphate => Carbon dioxide + Nicotinamide adenine dinucleotide phosphate - reduced + D-ribulose 5-phosphate(2-)  (cytosol)
   Genes: ERR2221253.contigs.RAST.CDS.3277
   Rhea 10119; KEGG R01528; MetaNetX MNXR100389

13. Ribulose 5-Phosphate 3-Epimerase (RPE), EC 5.1.3.1
   D-ribulose 5-phosphate(2-) <=> D-xylulose 5-phosphate(2-)  (cytosol)
   Genes: ERR2221253.contigs.RAST.CDS.3312
   KEGG R01529; MetaNetX MNXR104083

14. Ribose-5-Phosphate Isomerase (RPI), EC 5.3.1.6
   alpha-D-Ribose 5-phosphate <=> D-ribulose 5-phosphate(2-)  (cytosol)
   Genes: ERR2221253.contigs.RAST.CDS.2305 or ERR2221253.contigs.RAST.CDS.1469
   MetaNetX MNXR104084

15. phosphogluconate dehydrogenase, NAD-dependent (GND2)
   6-Phospho-D-gluconate + Nicotinamide adenine dinucleotide => Carbon dioxide + Nicotinamide adenine dinucleotide - reduced + D-ribulose 5-phosphate(2-)  (cytosol)
   Genes: ERR2221253.contigs.RAST.CDS.3277
   MetaNetX MNXR22552

16. glucose 6-phosphate dehydrogenase (G6PDH2)
   D-Glucose 6-phosphate + Nicotinamide adenine dinucleotide phosphate => 6-phospho-D-glucono-1,5-lactone + proton + Nicotinamide adenine dinucleotide phosphate - reduced  (cytosol)
   Genes: ERR2221253.contigs.RAST.CDS.3276

17. Ribokinase (RBK), EC 2.7.1.15
   ATP + D-ribose => ADP + proton + alpha-D-Ribose 5-phosphate  (cytosol)
   Genes: ERR2221253.contigs.RAST.CDS.1216 or ERR2221253.contigs.RAST.CDS.4019 or ERR2221253.contigs.RAST.CDS.1719
   MetaNetX MNXR103431

18. Phosphoribosylpyrophosphate Synthetase (PRPPS), EC 2.7.6.1
   ATP + alpha-D-Ribose 5-phosphate <=> AMP + proton + 5-Phospho-alpha-D-ribose 1-diphosphate  (cytosol)
   Genes: ERR2221253.contigs.RAST.CDS.2301
   MetaNetX MNXR103215

19. D-Ribulokinase (RBK_D), EC 2.7.1.47
   ATP + D-ribulose => ADP + proton + D-ribulose 5-phosphate(2-)  (cytosol)
   Genes: ERR2221253.contigs.RAST.CDS.1987 or ERR2221253.contigs.RAST.CDS.1466 or ERR2221253.contigs.RAST.CDS.30 or ERR2221253.contigs.RAST.CDS.336

20. L-ribulokinase (L-ribulose) (RBK_L1), EC 2.7.1.16
   ATP + L-Ribulose => ADP + proton + L-Ribulose 5-phosphate  (cytosol)
   Genes: ERR2221253.contigs.RAST.CDS.1987 or ERR2221253.contigs.RAST.CDS.1466 or ERR2221253.contigs.RAST.CDS.30 or ERR2221253.contigs.RAST.CDS.336
   MetaNetX MNXR5448

21. Xylulokinase (XYLK), EC 2.7.1.17
   ATP + D-xylulose => ADP + proton + D-xylulose 5-phosphate(2-)  (cytosol)
   Genes: ERR2221253.contigs.RAST.CDS.2331
   KEGG R01639; MetaNetX MNXR105255